RNA biosynthesis > RNA polymerase II-dependent transcription > transcription co-activation > MEDIATOR complex > regulatory kinase module > component MED13
Oryza sativa ssp. japonica, MapMan bin assignment (PLAZA 5.0)

Identifier: 15.3.4.4.4.2
Parent bin: RNA biosynthesis > RNA polymerase II-dependent transcription > transcription co-activation > MEDIATOR complex > regulatory kinase module

Genes assigned to this bin (1):
- LOC4338949 (mediator of RNA polymerase II transcription subunit 13)
